glycerol-3-phosphate shuttle

Organism: Panicum virgatum
Source: SwitchgrassCyc enzyme list, placed on PMN pathways by enzyme name (computationally predicted pathway/genome database)

Reaction steps:
1. glycerone phosphate + NADH + H+ => sn-glycerol 3-phosphate + NAD+ (EC 1.1.1.8; 1.1.1.8-RXN)
   enzyme: Glycerol-3-phosphate dehydrogenase, encoded by Pavir.7KG041600, Pavir.7NG025117
   enzyme: glycerol 3-phosphate dehydrogenase, encoded by Pavir.2KG161200, Pavir.5NG646800, Pavir.5NG552000, Pavir.3NG079563, Pavir.5NG623900, Pavir.3KG373200, Pavir.5KG585000, Pavir.5KG757800, Pavir.2NG104703, Pavir.5KG778400
   follows step 2
2. an electron-transfer quinone + sn-glycerol 3-phosphate [in] => an electron-transfer quinol + glycerone phosphate [in] (EC 1.1.5.3; RXN-15745; location: inner membrane (sensu Gram-negative Bacteria))
   no enzyme is linked to this step in the database

Genes (12): Pavir.7KG041600, Pavir.2KG161200, Pavir.5NG646800, Pavir.5NG552000, Pavir.3NG079563, Pavir.5NG623900, Pavir.3KG373200, Pavir.5KG585000, Pavir.5KG757800, Pavir.7NG025117, Pavir.2NG104703, Pavir.5KG778400

Identifier: PWY-6118
Synonyms: G3P shuttle; glycerol-3-P shuttle
Pathway class: Other
Linked pathways: glycerone phosphate -> glycolysis I (from glucose 6-phosphate)
Evidence in the reference record: computational, experimental
References: PMID 2719977

Summary (from the reference record of this pathway):
The rates of oxidation and reduction of NAD and NADH must be balanced for the continuation of both catabolism and anabolism. NADH, produced in the cytosol during glycolysis, need to be oxidized to NAD+. The net NADH oxidation process in the cell occurs primarily via mitochondrial respiration. However, NADH cannot traverse the inner mitochondrial membrane [PMID 16661409]. Therefore, cytosolic reducing equivalents must be transferred to the mitochondria through metabolite shuttles that operate between the two compartments. One such shuttle is the glycerol-3-phosphate shuttle (G3P shuttle). This shuttle involves the combined actions of a cytoplasmic glycerol-3-phosphate dehydrogenase (NAD+) (EC 1.1.1.8) and a FAD-dependent mitochondrial glycerol-3-phosphate dehydrogenase (EC 1.1.5.3). The cytosolic enzyme consumes NADH during the conversion of dihydroxyacetone phosphate to sn-glycerol-3-phosphate, which can pass through the permeable mitochondrial outer membrane. sn-glycerol-3-phosphate is then reoxidized to dihydroxyacetone phosphate at the outer surface of the inner mitochondrial membrane by the mitochondrial FAD-dependent enzyme, which donates the electrons to the mitochondrial quinone pool. The dihydroxyacetone phosphate is subsequently channeled back to the cytosol. The shuttle operates in yeast, animals and plants [PMID 16415206].
